# CKAP4
Organism: Equus caballus

Ligands in cell-cell communication lists:
DKK1: listed by ConnectomeDB2025; inferred from the human pair; PMID 27322059
DKK3: listed by ConnectomeDB2025; inferred from the human pair; PMID 39571512
FZD8: listed by ConnectomeDB2025; inferred from the human pair; PMID 28893174
SFTPA1 (Pulmonary surfactant-associated protein A): listed by ConnectomeDB2025; inferred from the human pair; PMID 16556726